Cytoskeleton organisation > actin and tubulin folding > Prefoldin co-chaperone complex > component PFD1
Punica granatum, MapMan bin assignment (PLAZA 5.0)

Identifier: 20.3.2.1
Parent bin: Cytoskeleton organisation > actin and tubulin folding > Prefoldin co-chaperone complex

Genes assigned to this bin (1):
- PGR044G0028
